Organism: Acer truncatum
Source: MapMan bin assignment (PLAZA 5.0)

Regulator component (1):
Atru.chr4.4

MapMan bin: Protein homeostasis > ubiquitin-proteasome system > ubiquitin-fold protein conjugation > Cullin-based ubiquitylation complexes > CUL4-DDB1 E3 ubiquitin ligase complexes > COP10-DET1 module
Identifier: 19.2.2.8.3.3
Parent bin: Protein homeostasis > ubiquitin-proteasome system > ubiquitin-fold protein conjugation > Cullin-based ubiquitylation complexes > CUL4-DDB1 E3 ubiquitin ligase complexes
Child terms with annotated genes: Protein homeostasis > ubiquitin-proteasome system > ubiquitin-fold protein conjugation > Cullin-based ubiquitylation complexes > CUL4-DDB1 E3 ubiquitin ligase complexes > COP10-DET1 module > regulator component DET1 (1)
